Organism: Kaistia hirudinis. Proteins placed by automatic annotation (unreviewed entries).

Sub-pathway: L-serine from 3-phospho-D-glycerate
Step 1 of 3: phosphoglycerate dehydrogenase (EC 1.1.1.95); 2-oxoglutarate reductase (EC 1.1.1.399). Genes: GGR25_003113 (A0A840AUC7)
  (2R)-3-phosphoglycerate + NAD(+) = 3-phosphooxypyruvate + NADH + H(+) [RHEA:12641]
  (R)-2-hydroxyglutarate + NAD(+) = 2-oxoglutarate + NADH + H(+) [RHEA:49612]
Step 2 of 3: phosphoserine transaminase (EC 2.6.1.52). Genes: GGR25_003112 (A0A840ARF1)
  O-phospho-L-serine + 2-oxoglutarate = 3-phosphooxypyruvate + L-glutamate [RHEA:14329]
Step 3 of 3: phosphoserine phosphatase (EC 3.1.3.3). Genes: GGR25_003935 (A0A840AVQ9)
  O-phospho-D-serine + H2O = D-serine + phosphate [RHEA:24873]
  O-phospho-L-serine + H2O = L-serine + phosphate [RHEA:21208]

Pathway: L-serine biosynthesis (amino-acid biosynthesis) in Kaistia hirudinis.
